# Arginine biosynthesis - Geoalkalibacter subterraneus
KEGG pathway gsb00220
Organism: Geoalkalibacter subterraneus (Prokaryotes > Bacteria > Thermodesulfobacteriota > Geoalkalibacter)
The steps and any description are KEGG's general ones. This genome's genes are matched to them by orthology.
Class: Metabolism > Amino acid metabolism

## Ornithine biosynthesis, glutamate => ornithine (module M00028, complete in this genome)
1) L-Glutamate => N-Acetyl-L-glutamate. Acetyl-CoA + L-Glutamate <=> CoA + N-Acetyl-L-glutamate (R00259, EC 2.3.1.1). Catalysed by amino-acid N-acetyltransferase: GSUB_04480; glutamate N-acetyltransferase / amino-acid N-acetyltransferase: GSUB_04500.
2) N-Acetyl-L-glutamate => N-Acetyl-L-glutamate 5-phosphate. ATP + N-Acetyl-L-glutamate <=> ADP + N-Acetyl-L-glutamate 5-phosphate (R02649, EC 2.7.2.8). Catalysed by acetylglutamate kinase: GSUB_03050.
3) N-Acetyl-L-glutamate 5-phosphate => N-Acetyl-L-glutamate 5-semialdehyde. N-Acetyl-L-glutamate 5-semialdehyde + Orthophosphate + NADP+ <=> N-Acetyl-L-glutamate 5-phosphate + NADPH + H+ (R03443, EC 1.2.1.38). Catalysed by N-acetyl-gamma-glutamyl-phosphate reductase: argC (GSUB_10855).
4) N-Acetyl-L-glutamate 5-semialdehyde => N-Acetylornithine. N-Acetylornithine + 2-Oxoglutarate <=> N-Acetyl-L-glutamate 5-semialdehyde + L-Glutamate (R02283, EC 2.6.1.11). Catalysed by acetylornithine/N-succinyldiaminopimelate aminotransferase: GSUB_03045.
5) N-Acetylornithine => L-Ornithine. N-Acetylornithine + H2O <=> Acetate + L-Ornithine (R00669, EC 3.5.1.16). Catalysed by acetylornithine deacetylase: GSUB_00785. Alternatively: N-Acetylornithine + L-Glutamate <=> L-Ornithine + N-Acetyl-L-glutamate (R02282, EC 2.3.1.35). Catalysed by glutamate N-acetyltransferase / amino-acid N-acetyltransferase: GSUB_04500.

## Arginine biosynthesis, ornithine => arginine (module M00844, complete in this genome)
1) Carbamoyl phosphate + L-Ornithine => L-Citrulline. Carbamoyl phosphate + L-Ornithine <=> Orthophosphate + L-Citrulline (R01398, EC 2.1.3.3). Catalysed by ornithine carbamoyltransferase: GSUB_03040.
2) L-Citrulline + L-Aspartate => N-(L-Arginino)succinate. ATP + L-Citrulline + L-Aspartate <=> AMP + Diphosphate + N-(L-Arginino)succinate (R01954, EC 6.3.4.5). Catalysed by argininosuccinate synthase: GSUB_03030.
3) N-(L-Arginino)succinate => L-Arginine + Fumarate. N-(L-Arginino)succinate <=> Fumarate + L-Arginine (R01086, EC 4.3.2.1). Catalysed by argininosuccinate lyase: GSUB_03015.

## Ornithine-ammonia cycle (module M00978, partly present)
1) Ammonia => L-Glutamine. ATP + L-Glutamate + Ammonia <=> ADP + Orthophosphate + L-Glutamine (R00253, EC 6.3.1.2). Catalysed by glutamine synthetase: glnA (GSUB_08885).
2) L-Glutamine => Carbamoyl phosphate. 2 ATP + L-Glutamine + HCO3- + H2O <=> 2 ADP + Orthophosphate + L-Glutamate + Carbamoyl phosphate (R00575, EC 6.3.5.5). Catalysed by carbamoyl-phosphate synthase large subunit: carB (GSUB_03880), carB (GSUB_09165); carbamoyl-phosphate synthase small subunit: GSUB_09170.
3) Carbamoyl phosphate => L-Citrulline. Reaction R01398 (GSUB_03040), as in step 1 of module M00844.
4) L-Citrulline => N-(L-Arginino)succinate. Reaction R01954 (GSUB_03030), as in step 2 of module M00844.
5) N-(L-Arginino)succinate => L-Arginine. Reaction R01086 (GSUB_03015), as in step 3 of module M00844.
6) L-Arginine => CO2 + Ammonia. Reaction R13308. No gene is listed for this step.

## Further reactions
- N-Acetyl-L-citrulline => L-Citrulline. N-Acetyl-L-citrulline + H2O <=> Acetate + L-Citrulline (R09107, EC 3.5.1.16). Catalysed by acetylornithine deacetylase: GSUB_00785.
- L-Glutamate <=> Ammonia. L-Glutamate + NADP+ + H2O <=> 2-Oxoglutarate + Ammonia + NADPH + H+ (R00248, EC 1.4.1.4). Catalysed by glutamate dehydrogenase (NADP+): GSUB_03665.
- L-Glutamine => Ammonia. L-Glutamine + H2O <=> L-Glutamate + Ammonia (R00256, EC 3.5.1.2, 6.3.5.5). Catalysed by glutaminase: GSUB_07235; carbamoyl-phosphate synthase large subunit: carB; carbamoyl-phosphate synthase small subunit: GSUB_09170; phosphoribosylformylglycinamidine synthase subunit PurQ / glutaminase: GSUB_09380.
- 2-Oxoglutarate => L-Glutamate. L-Alanine + 2-Oxoglutarate <=> Pyruvate + L-Glutamate (R00258, EC 2.6.1.2). Catalysed by alanine-synthesizing transaminase: GSUB_16390.
- 2-Oxoglutarate => L-Glutamate. L-Aspartate + 2-Oxoglutarate <=> Oxaloacetate + L-Glutamate (R00355, EC 2.6.1.1). Catalysed by aspartate aminotransferase: GSUB_10805.

## Modules complete in this genome
- Ornithine biosynthesis, glutamate => ornithine (M00028)
- Arginine biosynthesis, ornithine => arginine (M00844)
